Carbohydrate-active enzymes of one genome, by CAZy family (locus or protein name [GenBank protein]).
Glycoside Hydrolases (GH) in 41 proteins; GlycosylTransferases (GT) in 44 proteins; Polysaccharide Lyases (PL) in 1 proteins; Carbohydrate Esterases (CE) in 5 proteins; Carbohydrate-Binding Modules (CBM) in 10 proteins

GH1
  I876_18300 [AGP91492.1]
GH2
  I876_15670 [AGP90981.1]
  I876_01045 [AGP88104.1]
  I876_01230 (LacZ) [AGP88141.1]
GH3
  I876_02850 [AGP88457.1]
  I876_18290 [AGP91490.1]
  I876_07870 [AGP89442.1]
GH8
  I876_16480 [AGP91136.1]
GH13
  I876_12220 [AGP90293.1]
  I876_09580 [AGP89777.1]
  I876_17960 [AGP91424.1]
  I876_12640 [AGP90375.1]
  I876_10985 [AGP90052.1]
  I876_09570 [AGP89775.1]
  I876_09565 [AGP89774.1]
GH16
  I876_18275 [AGP91487.1]
GH23
  I876_03040 [AGP88493.1]
  I876_04915 [AGP88864.1]
GH23+CBM50+CBM50+CBM50
  I876_12140 [AGP90277.1]
GH28
  I876_12025 [AGP90254.1]
GH31
  I876_18845 [AGP91599.1]
GH43+CBM91
  I876_15690 [AGP90985.1]
GH63
  I876_15265 [AGP90900.1]
GH67
  I876_15685 [AGP90984.1]
GH73
  I876_05230 [AGP88923.1]
GH77
  I876_11830 (MalQ) [AGP90219.1]
GH103
  I876_02270 [AGP88343.1]
  I876_12575 [AGP90362.1]
GH105
  I876_12020 [AGP90253.1]
GH115
  I876_15665 [AGP90980.1]
GH147
  I876_01040 [AGP88103.1]
GH171
  I876_02860 [AGP88459.1]
GH186
  I876_18965 [AGP91623.1]
GHnc
  I876_05935 [AGP89064.1]
  I876_10515 [AGP89962.1]
  I876_18800 [AGP91590.1]
  I876_08300 [AGP89523.1]
  I876_08920 [AGP89647.1]
GT1
  I876_00905 [AGP88076.1]
GT2
  I876_04700 [AGP88821.1]
  I876_17010 [AGP91236.1]
  I876_16975 [AGP91229.1]
  I876_00225 [AGP87940.1]
  I876_01560 [AGP88205.1]
  I876_04695 [AGP88820.1]
  I876_13665 [AGP90580.1]
  I876_03915 [AGP88668.1]
  I876_18960 [AGP91622.1]
  I876_07790 [AGP89426.1]
  I876_13735 [AGP90594.1]
  I876_16495 [AGP91137.1]
  I876_17015 [AGP91237.1]
  I876_07815 [AGP89431.1]
GT4
  I876_13655 [AGP90578.1]
  I876_13690 [AGP90585.1]
  I876_07775 [AGP89423.1]
  I876_17005 [AGP91235.1]
  I876_15160 [AGP90879.1]
  I876_02210 [AGP88331.1]
  I876_13670 [AGP90581.1]
  I876_07830 [AGP89434.1]
  I876_07785 [AGP89425.1]
  I876_07805 [AGP89429.1]
  I876_07825 [AGP89433.1]
  I876_17020 [AGP91238.1]
GT5
  I876_01245 (GlgA) [AGP88144.1]
GT9
  I876_00295 [AGP87954.1]
  I876_02215 (fragment) [AGP88332.1]
GT19
  I876_04865 [AGP88854.1]
GT28
  I876_14695 (MurG) [AGP90786.1]
GT30
  I876_02220 [AGP88333.1]
GT35
  I876_07345 [AGP89341.1]
GT51
  I876_02275 [AGP88344.1]
  I876_02485 [AGP88384.1]
GT81
  I876_10980 [AGP90051.1]
GT83
  I876_01550 [AGP88203.1]
  I876_03905 [AGP88666.1]
GT119
  I876_14700 [AGP90787.1]
  I876_08925 [AGP89648.1]
GTnc
  I876_07940 [AGP89456.1]
  I876_11920 [AGP90235.1]
  I876_05305 [AGP88938.1]
PL6
  I876_16140 [AGP91068.1]
CE4
  I876_07560 [AGP89382.1]
CE8
  I876_12030 [AGP90255.1]
CE11
  I876_14665 (LpxC) [AGP90780.1]
CE12
  I876_12010 [AGP90251.1]
CE20
  I876_15675 [AGP90982.1]
CBM41+CBM48+GH13
  I876_09545 [AGP89770.1]
CBM48+GH13
  I876_11820 [AGP90217.1]
  I876_11825 [AGP90218.1]
CBM50
  I876_03085 [AGP88502.1]
  I876_00110 [AGP87917.1]
  I876_18115 [AGP91455.1]
CBMnc
  I876_18805 [AGP91591.1]

The entry described above is Alteromonas mediterranea U7.